Fatty acid beta-oxidation in Natrinema versiforme JCM 10478

Class: Lipid metabolism. Proteins placed by automatic annotation (unreviewed entries).

Other members. Genes: C489_09696 (L9Y152), C489_03851 (L9Y8S0)
